Fatty Acid Metabolism in Pseudomonas citronellolis SJTE 3
Subsystem of EMBL GEMs Pseudomonas citronellolis SJTE 3, a genome-scale metabolic model of Pseudomonas citronellolis SJTE 3. It holds 5 reactions and 2 genes.
The model file names no subsystems; reactions are grouped by the subsystem or pathway that their identifiers have in BiGG, VMH, KEGG or MetaCyc, so a group may be only a fragment of its pathway.

- H+ + NADPH + O2 + Palmitoyl-CoA (n-C16:0CoA) -> 2 H2O + Hexadecenoyl-CoA (n-C16:1CoA) + NADP+ in the cytosol. Palmitoyl CoA desaturase  n C160CoA   n C161CoA (EC 1.14.19.1), encoded by WP_064584643.1.
- H2O + Phosphatidyl 1D myo inositol -> 1,2-Diacyl-sn-glycerol (dihexadecanoyl, n-C16:0) + H+ + 1D-myo-Inositol 1-phosphate in the cytosol. PLCD, encoded by WP_064584241.1.
- H2O + Phosphatidylethanolamine (dihexadecanoyl, n-C16:0) -> 2-Acyl-sn-glycero-3-phosphoethanolamine (n-C16:0) + H+ + Hexadecanoate (n-C16:0) in the cytosol. PLIPA1E160 (EC 3.1.1.32), no gene assigned.
- H2O + Phosphatidylethanolamine (dioctadecanoyl, n-C18:0) -> 2-Acyl-sn-glycero-3-phosphoethanolamine (n-C18:0) + H+ + Octadecanoate (n-C18:0) in the cytosol. PLIPA1E180 (EC 3.1.1.32), no gene assigned.
- 3 H+ + Malonyl-CoA + 2 NADPH + Octadecanoate (n-C18:0) -> CO2 + CoA + H2O + 2 NADP+ + Arachidic acid in the cytosol. FAS200, no gene assigned.

Genes: WP_064584643.1, WP_064584241.1